One subsystem of EMBL GEMs Corynebacterium caspium DSM 44850, a genome-scale metabolic model of Corynebacterium caspium DSM 44850: 15 reactions and 21 genes.
The model file names no subsystems; reactions are grouped by the subsystem or pathway that their identifiers have in BiGG, VMH, KEGG or MetaCyc, so a group may be only a fragment of its pathway.

reaction | equation | compartment | EC | gene rule | PMID
Alcohol dehydrogenase (ethanol, NADP) | Ethanol + NADP+ <-> Acetaldehyde + H+ + NADPH | cytosol | 1.1.1.1, 1.1.1.184, 1.1.1.2 | WP_018339827.1 | -
Enolase | D-Glycerate 2-phosphate <-> H2O + Phosphoenolpyruvate | cytosol | 4.2.1.11 | WP_018341126.1 | -
Pyruvate kinase | ADP + H+ + Phosphoenolpyruvate -> ATP + Pyruvate | cytosol | 2.7.1.40 | WP_026209297.1 | -
L-lactate dehydrogenase | L-Lactate + NAD+ <-> H+ + NADH + Pyruvate | cytosol | 1.1.1.27 | WP_018340138.1 | -
Pyruvate dehydrogenase | CoA + NAD+ + Pyruvate -> Acetyl-CoA + CO2 + NADH | cytosol | 2.3.1.12 | WP_018340109.1 and WP_018340207.1 and WP_018340471.1 | -
Fructose-bisphosphate aldolase | D-Fructose 1,6-bisphosphate <-> Dihydroxyacetone phosphate + Glyceraldehyde 3-phosphate | cytosol | 4.1.2.13 | WP_018340792.1 | -
Triose-phosphate isomerase | Dihydroxyacetone phosphate <-> Glyceraldehyde 3-phosphate | cytosol | 5.3.1.1 | WP_018339810.1 | -
Glyceraldehyde-3-phosphate dehydrogenase | Glyceraldehyde 3-phosphate + NAD+ + Phosphate <-> 3-Phospho-D-glyceroyl phosphate + H+ + NADH | cytosol | 1.2.1.59 | WP_018339812.1 or WP_026209472.1 | -
Phosphoglycerate kinase | 3-Phospho-D-glycerate + ATP <-> 3-Phospho-D-glyceroyl phosphate + ADP | cytosol | 2.7.2.3 | WP_018339811.1 | -
Fructose-bisphosphatase | D-Fructose 1,6-bisphosphate + H2O -> D-Fructose 6-phosphate + Phosphate | cytosol | 3.1.3.11 | WP_018341101.1 | -
Glucose-6-phosphate isomerase | D-Glucose 6-phosphate <-> D-Fructose 6-phosphate | cytosol | 5.3.1.9 | WP_018340500.1 | -
PEPCK re | GTP + Oxaloacetate -> CO2 + GDP + Phosphoenolpyruvate | cytosol | 4.1.1.32 | WP_018340180.1 | -
Phosphoglycerate mutase | D-Glycerate 2-phosphate <-> 3-Phospho-D-glycerate | cytosol | 5.4.2.12 | WP_018339932.1 or WP_018340479.1 or WP_018341263.1 or WP_026209330.1 | -
Glucose-6-phosphate phosphatase | D-Glucose 6-phosphate + H2O -> D-Glucose + Phosphate | cytosol | 3.1.3.9 | WP_018341152.1 | -
Hexokinase (D-glucose:ATP) | ATP + D-Glucose -> ADP + D-Glucose 6-phosphate + H+ | cytosol | 2.7.1.2 | WP_018340092.1 | -

Subsystem: Glycolysis / Gluconeogenesis